Organism: Parapedobacter koreensis. Proteins placed by automatic annotation (unreviewed entries).

Sub-pathway: N(2)-acetyl-L-ornithine from L-glutamate
Step 2 of 4: acetylglutamate kinase (EC 2.7.2.8). Genes: argB (SAMN05421740_101685, A0A1H7GGX8)
  N-acetyl-L-glutamate + ATP = N-acetyl-L-glutamyl 5-phosphate + ADP [RHEA:14629]
Step 3 of 4: N-acetyl-gamma-glutamyl-phosphate reductase (EC 1.2.1.38). Genes: argC (SAMN05421740_10973, A0A1H7SQI3)
  N-acetyl-L-glutamate 5-semialdehyde + phosphate + NADP(+) = N-acetyl-L-glutamyl 5-phosphate + NADPH + H(+) [RHEA:21588]

Sub-pathway: carbamoyl phosphate from bicarbonate
Step 1 of 1: carbamoyl-phosphate synthase (glutamine-hydrolyzing) (EC 6.3.5.5). Genes: carA (SAMN05421740_111124, A0A1H7TLH1)
  hydrogencarbonate + L-glutamine + 2 ATP + H2O = carbamoyl phosphate + L-glutamate + 2 ADP + phosphate + 2 H(+) [RHEA:18633]
  L-glutamine + H2O = L-glutamate + NH4(+) [RHEA:15889]

Sub-pathway: L-arginine from L-ornithine and carbamoyl phosphate
Step 3 of 3: argininosuccinate lyase (EC 4.3.2.1). Genes: argH (SAMN05421740_101777, A0A1H7GVJ2)
  2-(N(omega)-L-arginino)succinate = fumarate + L-arginine [RHEA:24020]

Not placed at a step:
Member: N-succinylornithine carbamoyltransferase (EC 2.1.3.11). Genes: argF' (SAMN05421740_101686, A0A1H7GGX5)
  N(2)-succinyl-L-ornithine + carbamoyl phosphate = N(2)-succinyl-L-citrulline + phosphate + H(+) [RHEA:25884]
Other members. Genes: SAMN05421740_10974 (A0A1H7SNV8)

Pathway: L-arginine biosynthesis (amino-acid biosynthesis) in Parapedobacter koreensis.
